A KEGG organism pathway
Organism: Methylocystis echinoides (Prokaryotes > Bacteria > Alphaproteobacteria > Methylocystis)
The steps and any description are KEGG's general ones. This genome's genes are matched to them by orthology.
Only part of this genome's gene assignments is listed here.

Reaction sequence 1 (genes listed for only part of it)
1. Pyruvate => (S)-2-Acetolactate. (S)-2-Acetolactate + CO2 <=> 2 Pyruvate (R00226, EC 2.2.1.6). Catalysed by acetolactate synthase I/III small subunit: ilvN (RVU70_08060).
2. (S)-2-Acetolactate <=> 3-Hydroxy-3-methyl-2-oxobutanoic acid (R05071, EC 1.1.1.86). Catalysed by ketol-acid reductoisomerase: ilvC (RVU70_08065).
3. 3-Hydroxy-3-methyl-2-oxobutanoic acid <=> (R)-2,3-Dihydroxy-3-methylbutanoate. (R)-2,3-Dihydroxy-3-methylbutanoate + NADP+ <=> 3-Hydroxy-3-methyl-2-oxobutanoic acid + NADPH + H+ (R04440, EC 1.1.1.86). Catalysed by ketol-acid reductoisomerase: ilvC.
  Alternative to steps 2-3: (S)-2-Acetolactate => (R)-2,3-Dihydroxy-3-methylbutanoate. (R)-2,3-Dihydroxy-3-methylbutanoate + NADP+ <=> (S)-2-Acetolactate + NADPH + H+ (R04439, EC 1.1.1.86). Catalysed by ketol-acid reductoisomerase: ilvC.
4. (R)-2,3-Dihydroxy-3-methylbutanoate => 3-Methyl-2-oxobutanoic acid. (R)-2,3-Dihydroxy-3-methylbutanoate <=> 3-Methyl-2-oxobutanoic acid + H2O (R04441, EC 4.2.1.9). Catalysed by dihydroxy-acid dehydratase: ilvD (RVU70_16300).
5. 3-Methyl-2-oxobutanoic acid => L-Valine. Reaction R01214.
6. New starting compound: 2-Oxobutanoate => (S)-2-Aceto-2-hydroxybutanoate. Pyruvate + 2-Oxobutanoate <=> (S)-2-Aceto-2-hydroxybutanoate + CO2 (R08648, EC 2.2.1.6). Catalysed by acetolactate synthase I/III small subunit: ilvN.
7. (S)-2-Aceto-2-hydroxybutanoate <=> (R)-3-Hydroxy-3-methyl-2-oxopentanoate (R05069, EC 1.1.1.86). Catalysed by ketol-acid reductoisomerase: ilvC.
8. (R)-3-Hydroxy-3-methyl-2-oxopentanoate <=> (R)-2,3-Dihydroxy-3-methylpentanoate. (R)-2,3-Dihydroxy-3-methylpentanoate + NADP+ <=> (R)-3-Hydroxy-3-methyl-2-oxopentanoate + NADPH + H+ (R05068, EC 1.1.1.86). Catalysed by ketol-acid reductoisomerase: ilvC.
9. (R)-2,3-Dihydroxy-3-methylpentanoate => (S)-3-Methyl-2-oxopentanoic acid. (R)-2,3-Dihydroxy-3-methylpentanoate <=> (S)-3-Methyl-2-oxopentanoic acid + H2O (R05070, EC 4.2.1.9). Catalysed by dihydroxy-acid dehydratase: ilvD.
10. (S)-3-Methyl-2-oxopentanoic acid => L-Isoleucine. Reaction R02199.

Reaction sequence 2 (genes listed for only part of it)
1. 3-Methyl-2-oxobutanoic acid + Acetyl-CoA => alpha-Isopropylmalate. Reaction R01213.
2. alpha-Isopropylmalate <=> (2R,3S)-3-Isopropylmalate. alpha-Isopropylmalate <=> 2-Isopropylmaleate + H2O (R03968, EC 4.2.1.33). Catalysed by 3-isopropylmalate/(R)-2-methylmalate dehydratase large subunit: leuC (RVU70_13440); 3-isopropylmalate/(R)-2-methylmalate dehydratase small subunit: leuD (RVU70_07175). Then: (2R,3S)-3-Isopropylmalate <=> 2-Isopropylmaleate + H2O (R04001, EC 4.2.1.33). Catalysed by 3-isopropylmalate/(R)-2-methylmalate dehydratase large subunit: leuC; 3-isopropylmalate/(R)-2-methylmalate dehydratase small subunit: leuD.
3. (2R,3S)-3-Isopropylmalate => 4-Methyl-2-oxopentanoate. (2R,3S)-3-Isopropylmalate + NAD+ <=> (2S)-2-Isopropyl-3-oxosuccinate + NADH + H+ (R04426, EC 1.1.1.85). Catalysed by 3-isopropylmalate dehydrogenase: leuB (RVU70_08575). Then: 4-Methyl-2-oxopentanoate + CO2 <=> (2S)-2-Isopropyl-3-oxosuccinate (R01652). Non-enzymatic.

Reaction sequence 3 (genes listed for only part of it)
1. Pyruvate => (R)-2-Methylmalate. Reaction R07399.
2. (R)-2-Methylmalate => 2-Methylmaleate. (R)-2-Methylmalate <=> 2-Methylmaleate + H2O (R03896, EC 4.2.1.35). Catalysed by 3-isopropylmalate/(R)-2-methylmalate dehydratase large subunit: leuC; 3-isopropylmalate/(R)-2-methylmalate dehydratase small subunit: leuD.
3. 2-Methylmaleate => D-erythro-3-Methylmalate. 2-Methylmaleate + H2O <=> D-erythro-3-Methylmalate (R03898, EC 4.2.1.35). Catalysed by 3-isopropylmalate/(R)-2-methylmalate dehydratase large subunit: leuC; 3-isopropylmalate/(R)-2-methylmalate dehydratase small subunit: leuD.
4. D-erythro-3-Methylmalate => 2-Oxobutanoate. 2-Oxobutanoate + CO2 + NADH + H+ <=> D-erythro-3-Methylmalate + NAD+ (R00994, EC 1.1.1.85). Catalysed by 3-isopropylmalate dehydrogenase: leuB.

Name of this pathway: Valine, leucine and isoleucine biosynthesis - Methylocystis echinoides
KEGG pathway meci00290
Class: Metabolism > Amino acid metabolism

Modules complete in this genome
  Valine/isoleucine biosynthesis, pyruvate => valine / 2-oxobutanoate => isoleucine (M00019)
  Leucine biosynthesis, 2-oxoisovalerate => 2-oxoisocaproate (M00432)
